Pathway: Fatty acid degradation - Arcobacter iocasae
KEGG pathway aie00071
Organism: Arcobacter iocasae (Prokaryotes > Bacteria > Campylobacterota > Arcobacter)
Genes are placed on KEGG's reference pathway by orthology. The organism may not use every step.
Only part of this genome's gene assignments is listed here.
Class: Metabolism > Lipid metabolism

## Reactions
3-Oxohexanoyl-CoA <=> Butanoyl-CoA + Acetyl-CoA. Acetyl-CoA + Butanoyl-CoA <=> CoA + 3-Oxohexanoyl-CoA (R01177, EC 2.3.1.9). Catalysed by acetyl-CoA C-acetyltransferase: LXN10_04280.
Acetoacetyl-CoA <=> Acetyl-CoA. 2 Acetyl-CoA <=> CoA + Acetoacetyl-CoA (R00238, EC 2.3.1.9). Catalysed by acetyl-CoA C-acetyltransferase: LXN10_04280.
